NAD(+) biosynthesis in Tannerella sp. oral taxon BU063 isolate Cell 6/7/9

Class: Cofactor biosynthesis. Proteins placed by automatic annotation (unreviewed entries).

Sub-pathway: nicotinate D-ribonucleotide from nicotinate
Step 1 of 1: nicotinate phosphoribosyltransferase (EC 6.3.4.21). Genes: pncB (T231_04650, W2CVB8)
  5-phospho-alpha-D-ribose 1-diphosphate + nicotinate + ATP + H2O = nicotinate beta-D-ribonucleotide + ADP + phosphate + diphosphate [RHEA:36163]

Sub-pathway: deamido-NAD(+) from nicotinate D-ribonucleotide
Step 1 of 1: nicotinate-nucleotide adenylyltransferase (EC 2.7.7.18). Genes: nadD (T231_08890, W2CRH9)
  nicotinate beta-D-ribonucleotide + ATP + H(+) = deamido-NAD(+) + diphosphate [RHEA:22860]

Sub-pathway: NAD(+) from deamido-NAD(+) (L-Gln route)
Step 1 of 1: NAD(+) synthase (glutamine-hydrolyzing) (EC 6.3.5.1). Genes: T231_10720 (W2CPK3)
  deamido-NAD(+) + L-glutamine + ATP + H2O = L-glutamate + AMP + diphosphate + NAD(+) + H(+) [RHEA:24384]
